Transport, Inner Membrane in Bacillus mesonae FJAT 13985
Subsystem of EMBL GEMs Bacillus mesonae FJAT 13985, a genome-scale metabolic model of Bacillus mesonae FJAT 13985. It holds 126 reactions and 92 genes.
The model file names no subsystems; reactions are grouped by the subsystem or pathway that their identifiers have in BiGG, VMH, KEGG or MetaCyc, so a group may be only a fragment of its pathway.

reaction | equation | compartment | EC | gene rule | PMID
1,2 diacylglycerol transport via flipping (periplasm to cytoplasm, n-C12:0) | 1,2-Diacyl-sn-glycerol (didodecanoyl, n-C12:0) [periplasm] => 1,2-Diacyl-sn-glycerol (didodecanoyl, n-C12:0) [cytosol] | several | - | - | -
1,2 diacylglycerol transport via flipping (periplasm to cytoplasm, n-C14:0) | 1,2-Diacyl-sn-glycerol (ditetradecanoyl, n-C14:0) [periplasm] => 1,2-Diacyl-sn-glycerol (ditetradecanoyl, n-C14:0) [cytosol] | several | - | - | -
1,2 diacylglycerol transport via flipping (periplasm to cytoplasm, n-C16:0) | 1,2-Diacyl-sn-glycerol (dihexadecanoyl, n-C16:0) [periplasm] => 1,2-Diacyl-sn-glycerol (dihexadecanoyl, n-C16:0) [cytosol] | several | - | - | -
1,2 diacylglycerol transport via flipping (periplasm to cytoplasm, n-C16:1) | 1,2-Diacyl-sn-glycerol (dihexadec-9-enoyl, n-C16:1) [periplasm] => 1,2-Diacyl-sn-glycerol (dihexadec-9-enoyl, n-C16:1) [cytosol] | several | - | - | -
1,2 diacylglycerol transport via flipping (periplasm to cytoplasm, n-C18:0) | 1,2-Diacyl-sn-glycerol (dioctadecanoyl, n-C18:0) [periplasm] => 1,2-Diacyl-sn-glycerol (dioctadecanoyl, n-C18:0) [cytosol] | several | - | - | -
1,2 diacylglycerol transport via flipping (periplasm to cytoplasm, n-C18:1) | 1,2-Diacyl-sn-glycerol (dioctadec-11-enoyl, n-C18:1) [periplasm] => 1,2-Diacyl-sn-glycerol (dioctadec-11-enoyl, n-C18:1) [cytosol] | several | - | - | -
2-Acyl-sn-glycero-3-phosphoethanolamine (n-C12:0) transporter via facilitated diffusion (periplasm) | 2-Acyl-sn-glycero-3-phosphoethanolamine (n-C12:0) [periplasm] => 2-Acyl-sn-glycero-3-phosphoethanolamine (n-C12:0) [cytosol] | several | - | - | -
2-Acyl-sn-glycero-3-phosphoethanolamine (n-C14:0) transporter via facilitated diffusion (periplasm) | 2-Acyl-sn-glycero-3-phosphoethanolamine (n-C14:0) [periplasm] => 2-Acyl-sn-glycero-3-phosphoethanolamine (n-C14:0) [cytosol] | several | - | - | -
2-Acyl-sn-glycero-3-phosphoethanolamine (n-C14:1) transporter via facilitated diffusion (periplasm) | 2-Acyl-sn-glycero-3-phosphoethanolamine (n-C14:1) [periplasm] => 2-Acyl-sn-glycero-3-phosphoethanolamine (n-C14:1) [cytosol] | several | - | - | -
2-Acyl-sn-glycero-3-phosphoethanolamine (n-C16:0) transporter via facilitated diffusion (periplasm) | 2-Acyl-sn-glycero-3-phosphoethanolamine (n-C16:0) [periplasm] => 2-Acyl-sn-glycero-3-phosphoethanolamine (n-C16:0) [cytosol] | several | - | - | -
2-Acyl-sn-glycero-3-phosphoethanolamine (n-C18:0) transporter via facilitated diffusion (periplasm) | 2-Acyl-sn-glycero-3-phosphoethanolamine (n-C18:0) [periplasm] => 2-Acyl-sn-glycero-3-phosphoethanolamine (n-C18:0) [cytosol] | several | - | - | -
2DHGLCNkt tpp | H+ [periplasm] + 2-Dehydro-D-gluconate [periplasm] => H+ [cytosol] + 2-Dehydro-D-gluconate [cytosol] | several | - | - | -
4-hydroxybenzoaldehyde transport in via proton symport  (periplasm) | H+ [periplasm] + 4-Hydroxybenzaldehyde [periplasm] => H+ [cytosol] + 4-Hydroxybenzaldehyde [cytosol] | several | - | - | -
4 hydroxyphenylacetate transport in via proton symport periplasm | H+ [periplasm] + 4-Hydroxyphenylacetate [periplasm] => H+ [cytosol] + 4-Hydroxyphenylacetate [cytosol] | several | - | WP_066388880.1 or WP_066394246.1 | -
Acetoacetate transport via proton symport  (periplasm) | Acetoacetate [periplasm] + H+ [periplasm] <=> Acetoacetate [cytosol] + H+ [cytosol] | several | - | WP_066389819.1 | -
Acetate reversible transport via proton symport (periplasm) | Acetate [periplasm] + H+ [periplasm] <=> Acetate [cytosol] + H+ [cytosol] | several | - | WP_066386020.1 | -
Na+/Acetate symport (periplasm) | Acetate [periplasm] + Sodium [periplasm] <=> Acetate [cytosol] + Sodium [cytosol] | several | - | WP_066386020.1 | -
Adenine transport via proton symport (reversible) (periplasm) | Adenine [periplasm] + H+ [periplasm] <=> Adenine [cytosol] + H+ [cytosol] | several | - | WP_066398511.1 | -
Adenosine transport in via proton symport (periplasm) | Adenosine [periplasm] + H+ [periplasm] <=> Adenosine [cytosol] + H+ [cytosol] | several | - | - | -
2-oxoglutarate reversible transport via symport (periplasm) | 2-Oxoglutarate [periplasm] + H+ [periplasm] <=> 2-Oxoglutarate [cytosol] + H+ [cytosol] | several | - | WP_066388488.1 | -
D-alanyl-D-alanine (DalaDala) transport via ABC system (periplasm) | ATP [cytosol] + H2O [cytosol] + D-Alanyl-D-alanine [periplasm] => ADP [cytosol] + D-Alanyl-D-alanine [cytosol] + H+ [cytosol] + Phosphate [cytosol] | several | - | (WP_066388904.1 and WP_066393913.1 and WP_066393931.1 and WP_066393938.1 and WP_066393941.1) or (WP_066389029.1 and WP_066393913.1 and WP_066393931.1 and WP_066393938.1 and WP_066393941.1) | -
L-alanine transport in via proton symport (periplasm) | L-Alanine [periplasm] + H+ [periplasm] => L-Alanine [cytosol] + H+ [cytosol] | several | - | WP_066386143.1 or WP_084798090.1 | -
L-arginine transport via ABC system (periplasm) | ATP [cytosol] + H2O [cytosol] + L-Arginine [periplasm] => ADP [cytosol] + L-Arginine [cytosol] + H+ [cytosol] + Phosphate [cytosol] | several | 3.6.3.21 | WP_066391002.1 and WP_066401158.1 | -
Arginine/ornithine antiporter (periplasm) | Ornithine [cytosol] + L-Arginine [periplasm] <=> L-Arginine [cytosol] + Ornithine [periplasm] | several | - | WP_066387125.1 | -
L-aspartate transport in via proton symport (periplasm) | L-Aspartate [periplasm] + H+ [periplasm] => L-Aspartate [cytosol] + H+ [cytosol] | several | - | WP_066399128.1 or WP_066400898.1 | -
Beta-alanine transport in via proton symport (periplasm) | Beta-Alanine [periplasm] + H+ [periplasm] => Beta-Alanine [cytosol] + H+ [cytosol] | several | - | WP_066386143.1 or WP_084798090.1 | -
Butyrate transport via proton symport, reversible (periplasm) | Butyrate (n-C4:0) [periplasm] + H+ [periplasm] <=> Butyrate (n-C4:0) [cytosol] + H+ [cytosol] | several | - | WP_066386020.1 or WP_066389819.1 | -
Butyrate transport via sodium symport (periplasm) | Butyrate (n-C4:0) [periplasm] + Sodium [periplasm] => Butyrate (n-C4:0) [cytosol] + Sodium [cytosol] | several | - | WP_066386020.1 | -
Benzaldehyde transport in via proton symport (periplasm) | H+ [periplasm] + Benzaldehyde [periplasm] => H+ [cytosol] + Benzaldehyde [cytosol] | several | - | - | -
Catechol transport via diffusion   periplasm | Catechol [periplasm] <=> Catechol [cytosol] | several | - | - | -
L-Cysteinylglycine (Cys-Gly) transport via ABC system (periplasm) | ATP [cytosol] + H2O [cytosol] + Cys-Gly [periplasm] => ADP [cytosol] + Cys-Gly [cytosol] + H+ [cytosol] + Phosphate [cytosol] | several | - | (WP_066388904.1 and WP_066393913.1 and WP_066393931.1 and WP_066393938.1 and WP_066393941.1) or (WP_066389029.1 and WP_066393913.1 and WP_066393931.1 and WP_066393938.1 and WP_066393941.1) | -
CITt kt | Citrate [periplasm] + H+ [periplasm] => Citrate [cytosol] + H+ [cytosol] | several | - | WP_066400535.1 | -
CO2 transporter via diffusion (periplasm) | CO2 [periplasm] <=> CO2 [cytosol] | several | - | none (spontaneous) | -
Coprogen transport via ABC system (periplasm) | ATP [cytosol] + H2O [cytosol] + Coprogen [periplasm] => ADP [cytosol] + Coprogen [cytosol] + H+ [cytosol] + Phosphate [cytosol] | several | - | - | -
L-carnitine outward transport (H+ antiport) | L-Carnitine [periplasm] + H+ [periplasm] <=> L-Carnitine [cytosol] + H+ [cytosol] | several | - | - | -
Cytosine transport in via proton symport (periplasm) | Cytosine [periplasm] + H+ [periplasm] => Cytosine [cytosol] + H+ [cytosol] | several | - | WP_066389804.1 | -
Cytidine transport in via proton symport (periplasm) | Cytidine [periplasm] + H+ [periplasm] <=> Cytidine [cytosol] + H+ [cytosol] | several | - | - | -
D-alanine transport in via proton symport (periplasm) | D-Alanine [periplasm] + H+ [periplasm] => D-Alanine [cytosol] + H+ [cytosol] | several | - | WP_066386143.1 or WP_084798090.1 | -
D-serine transport in via proton symport (periplasm) | H+ [periplasm] + D-Serine [periplasm] => H+ [cytosol] + D-Serine [cytosol] | several | - | WP_066386143.1 or WP_084798090.1 | -
Iron (II) transport via ABC system (GTP) (periplasm) | GTP [cytosol] + H2O [cytosol] + Fe2+ [periplasm] => Fe2+ [cytosol] + GDP [cytosol] + H+ [cytosol] + Phosphate [cytosol] | several | - | WP_066385600.1 | -
Iron (III) transport via ABC system (GTP) (periplasm) | GTP [cytosol] + H2O [cytosol] + Fe3+ [periplasm] => Fe3+ [cytosol] + GDP [cytosol] + H+ [cytosol] + Phosphate [cytosol] | several | - | WP_066385600.1 | -
Ferrioxamine G fe transport via ABC system periplasm | ATP [cytosol] + H2O [cytosol] + Ferrioxamine-G-fe [periplasm] => ADP [cytosol] + H+ [cytosol] + Phosphate [cytosol] + Ferrioxamine-G-fe [cytosol] | several | - | - | -
Ferrioxamine G facilitated transport periplasm | Ferrioxamine-G [periplasm] <=> Ferrioxamine-G [cytosol] | several | - | - | -
Sn-glycerol-3-phosphoglycerol transport via ABC system (periplasm) | ATP [cytosol] + H2O [cytosol] + Glycerophosphoglycerol [periplasm] => ADP [cytosol] + Glycerophosphoglycerol [cytosol] + H+ [cytosol] + Phosphate [cytosol] | several | - | - | -
D-galactarte transport via proton symport, reversible (periplasm) | D-Galactarate [periplasm] + H+ [periplasm] <=> D-Galactarate [cytosol] + H+ [cytosol] | several | - | WP_066388880.1 | -
D-galactose transport in via proton symport (periplasm) | D-Galactose [periplasm] + H+ [periplasm] => D-Galactose [cytosol] + H+ [cytosol] | several | - | WP_066389411.1 | -
D-glucose transport via ABC system (periplasm) | ATP [cytosol] + H2O [cytosol] + D-Glucose [periplasm] => ADP [cytosol] + D-Glucose [cytosol] + H+ [cytosol] + Phosphate [cytosol] | several | 3.6.3.17 | WP_066388706.1 and WP_066388712.1 and WP_066398502.1 and WP_084798054.1 | -
D-gluconate transport via proton symport, reversible (periplasm) | D-Gluconate [periplasm] + H+ [periplasm] <=> D-Gluconate [cytosol] + H+ [cytosol] | several | - | WP_066389330.1 | -
D-glucarate transport via proton symport, reversible (periplasm) | D-Glucarate [periplasm] + H+ [periplasm] <=> D-Glucarate [cytosol] + H+ [cytosol] | several | - | WP_066388880.1 | -
D-glucose transport in via proton symport (periplasm) | D-Glucose [periplasm] + H+ [periplasm] => D-Glucose [cytosol] + H+ [cytosol] | several | - | WP_066389411.1 | -
L-glutamate transport via proton symport, reversible (periplasm) | L-Glutamate [periplasm] + H+ [periplasm] <=> L-Glutamate [cytosol] + H+ [cytosol] | several | - | WP_066399128.1 or WP_066400898.1 | -
Glycolate transport via sodium symport (periplasm) | Glycolate [periplasm] + Sodium [periplasm] => Glycolate [cytosol] + Sodium [cytosol] | several | - | WP_066386020.1 | -
Glycine transport in via proton symport (periplasm) | Glycine [periplasm] + H+ [periplasm] => Glycine [cytosol] + H+ [cytosol] | several | - | WP_066386143.1 or WP_084798090.1 | -
Guanosine transport in via proton symport (periplasm) | Guanosine [periplasm] + H+ [periplasm] => Guanosine [cytosol] + H+ [cytosol] | several | - | - | -
Guanine transport in via proton symport (periplasm) | Guanine [periplasm] + H+ [periplasm] => Guanine [cytosol] + H+ [cytosol] | several | - | WP_066398511.1 | -
Guanine transport via diffusion (periplasm) | Guanine [periplasm] <=> Guanine [cytosol] | several | - | - | -
H2O transport via diffusion (periplasm) | H2O [periplasm] <=> H2O [cytosol] | several | - | none (spontaneous) | -
Hexanoate transport via proton symport, reversible (periplasm) | H+ [periplasm] + Hexanoate (n-C6:0) [periplasm] <=> H+ [cytosol] + Hexanoate (n-C6:0) [cytosol] | several | - | WP_066389819.1 | -
L-histidine transport via ABC system (periplasm) | ATP [cytosol] + H2O [cytosol] + L-Histidine [periplasm] => ADP [cytosol] + H+ [cytosol] + L-Histidine [cytosol] + Phosphate [cytosol] | several | 3.6.3.21 | WP_066391002.1 and WP_066401158.1 | -
L-histidine reversible transport via proton symport (periplasm) | H+ [periplasm] + L-Histidine [periplasm] <=> H+ [cytosol] + L-Histidine [cytosol] | several | - | WP_066386143.1 or WP_066386645.1 | -
3-(3-hydroxyphenyl)propionate transport via proton symport, reversible (periplasm) | 3-(3-hydroxy-phenyl)propionate [periplasm] + H+ [periplasm] <=> 3-(3-hydroxy-phenyl)propionate [cytosol] + H+ [cytosol] | several | - | WP_066383159.1 or WP_066400548.1 | -
Hypoxanthine transport in via proton symport (periplasm) | H+ [periplasm] + Hypoxanthine [periplasm] => H+ [cytosol] + Hypoxanthine [cytosol] | several | - | WP_066398511.1 | -
Hypoxanthine transport (periplasm) | Hypoxanthine [periplasm] <=> Hypoxanthine [cytosol] | several | - | - | -
ICITt kt | H+ [periplasm] + Isocitrate [periplasm] <=> H+ [cytosol] + Isocitrate [cytosol] | several | - | WP_066400535.1 | -
L-isoleucine transport via ABC system (periplasm) | ATP [cytosol] + H2O [cytosol] + L-Isoleucine [periplasm] => ADP [cytosol] + H+ [cytosol] + L-Isoleucine [cytosol] + Phosphate [cytosol] | several | - | (WP_066383437.1 and WP_066388374.1 and WP_066388378.1 and WP_066400890.1 and WP_084797589.1) or (WP_066388378.1 and WP_066389732.1 and WP_066396443.1 and WP_066396447.1 and WP_066396458.1) | -
L-isoleucine reversible transport via proton symport (periplasm) | H+ [periplasm] + L-Isoleucine [periplasm] <=> H+ [cytosol] + L-Isoleucine [cytosol] | several | - | - | -
Inosine transport in via proton symport (periplasm) | H+ [periplasm] + Inosine [periplasm] <=> H+ [cytosol] + Inosine [cytosol] | several | - | - | -
L-alanyl-L-glutamate transport in via proton symport (periplasm) | L-alanine-L-glutamate [periplasm] + H+ [periplasm] => L-alanine-L-glutamate [cytosol] + H+ [cytosol] | several | - | WP_066390967.1 or WP_066393893.1 | -
Lactose transport via proton aniport (periplasm) | Lactose [cytosol] + H+ [periplasm] => H+ [cytosol] + Lactose [periplasm] | several | - | WP_066383359.1 | -
L-leucine transport via ABC system (periplasm) | ATP [cytosol] + H2O [cytosol] + L-Leucine [periplasm] => ADP [cytosol] + H+ [cytosol] + L-Leucine [cytosol] + Phosphate [cytosol] | several | - | (WP_066383429.1 and WP_066383433.1 and WP_066383435.1 and WP_084797589.1) or (WP_066383429.1 and WP_066383433.1 and WP_066383435.1 and WP_066383437.1 and WP_066388376.1) or (WP_066383429.1 and WP_066383437.1 and WP_066388374.1 and WP_066388376.1 and WP_066388378.1) or (WP_066383437.1 and WP_066388374.1 and WP_066388378.1 and WP_066400890.1 and WP_084797589.1) or (WP_066388378.1 and WP_066389732.1 and WP_066396443.1 and WP_066396447.1 and WP_066396458.1) | -
Manganese (Mn+2) transport in via proton symport (periplasm) | H+ [periplasm] + Mn2+ [periplasm] => H+ [cytosol] + Mn2+ [cytosol] | several | - | WP_066397018.1 | -
Nitrate transport via ABC system (periplasm) | ATP [cytosol] + H2O [cytosol] + Nitrate [periplasm] => ADP [cytosol] + H+ [cytosol] + Nitrate [cytosol] + Phosphate [cytosol] | several | 3.6.3.26 | WP_066386222.1 and WP_066398865.1 and WP_066400583.1 | -
Phosphatidate transport via ABC system (n-C12:0, periplasm) | ATP [cytosol] + H2O [cytosol] + 1,2-didodecanoyl-sn-glycerol 3-phosphate [cytosol] => ADP [cytosol] + H+ [cytosol] + Phosphate [cytosol] + 1,2-didodecanoyl-sn-glycerol 3-phosphate [periplasm] | several | - | WP_066388660.1 or WP_066394096.1 | -
Phosphatidate transport via ABC system (n-C14:0, periplasm) | ATP [cytosol] + H2O [cytosol] + 1,2-ditetradecanoyl-sn-glycerol 3-phosphate [cytosol] => ADP [cytosol] + H+ [cytosol] + Phosphate [cytosol] + 1,2-ditetradecanoyl-sn-glycerol 3-phosphate [periplasm] | several | - | WP_066388660.1 or WP_066394096.1 | -
Phosphatidate transport via ABC system (n-C16:0, periplasm) | ATP [cytosol] + H2O [cytosol] + 1,2-dihexadecanoyl-sn-glycerol 3-phosphate [cytosol] => ADP [cytosol] + H+ [cytosol] + Phosphate [cytosol] + 1,2-dihexadecanoyl-sn-glycerol 3-phosphate [periplasm] | several | - | WP_066388660.1 or WP_066394096.1 | -
Phosphatidate transport via ABC system (n-C16:1, periplasm) | ATP [cytosol] + H2O [cytosol] + 1,2-dihexadec-9-enoyl-sn-glycerol 3-phosphate [cytosol] => ADP [cytosol] + H+ [cytosol] + Phosphate [cytosol] + 1,2-dihexadec-9-enoyl-sn-glycerol 3-phosphate [periplasm] | several | - | WP_066388660.1 or WP_066394096.1 | -
Phosphatidate transport via ABC system (n-C18:0, periplasm) | ATP [cytosol] + H2O [cytosol] + 1,2-dioctadecanoyl-sn-glycerol 3-phosphate [cytosol] => ADP [cytosol] + H+ [cytosol] + Phosphate [cytosol] + 1,2-dioctadecanoyl-sn-glycerol 3-phosphate [periplasm] | several | - | WP_066388660.1 or WP_066394096.1 | -
Phosphatidate transport via ABC system (n-C18:1, periplasm) | ATP [cytosol] + H2O [cytosol] + 1,2-dioctadec-11-enoyl-sn-glycerol 3-phosphate [cytosol] => ADP [cytosol] + H+ [cytosol] + Phosphate [cytosol] + 1,2-dioctadec-11-enoyl-sn-glycerol 3-phosphate [periplasm] | several | - | WP_066388660.1 or WP_066394096.1 | -
Phenylacetic acid transport via sodium symport MSF | Sodium [periplasm] + Phenylacetic acid [periplasm] <=> Sodium [cytosol] + Phenylacetic acid [cytosol] | several | - | WP_066386020.1 | -
Phosphatidylethanolamine transport via ABC system (n-C12:0, periplasm) | ATP [cytosol] + H2O [cytosol] + Phosphatidylethanolamine (didodecanoyl, n-C12:0) [cytosol] => ADP [cytosol] + H+ [cytosol] + Phosphate [cytosol] + Phosphatidylethanolamine (didodecanoyl, n-C12:0) [periplasm] | several | - | WP_066388660.1 or WP_066394096.1 or WP_066397264.1 | -
Phosphatidylethanolamine transport via ABC system (n-C14:0, periplasm) | ATP [cytosol] + H2O [cytosol] + Phosphatidylethanolamine (ditetradecanoyl, n-C14:0) [cytosol] => ADP [cytosol] + H+ [cytosol] + Phosphate [cytosol] + Phosphatidylethanolamine (ditetradecanoyl, n-C14:0) [periplasm] | several | - | WP_066388660.1 or WP_066394096.1 | -
Phosphatidylethanolamine transport via ABC system (n-C14:1, periplasm) | ATP [cytosol] + H2O [cytosol] + Phosphatidylethanolamine (ditetradec-7-enoyl, n-C14:1) [cytosol] => ADP [cytosol] + H+ [cytosol] + Phosphate [cytosol] + Phosphatidylethanolamine (ditetradec-7-enoyl, n-C14:1) [periplasm] | several | - | WP_066388660.1 or WP_066394096.1 | -
Phosphatidylethanolamine transport via ABC system (n-C16:0, periplasm) | ATP [cytosol] + H2O [cytosol] + Phosphatidylethanolamine (dihexadecanoyl, n-C16:0) [cytosol] => ADP [cytosol] + H+ [cytosol] + Phosphate [cytosol] + Phosphatidylethanolamine (dihexadecanoyl, n-C16:0) [periplasm] | several | - | WP_066388660.1 or WP_066394096.1 or WP_066397264.1 | -
Phosphatidylethanolamine transport via ABC system (n-C16:1, periplasm) | ATP [cytosol] + H2O [cytosol] + Phosphatidylethanolamine (dihexadec-9enoyl, n-C16:1) [cytosol] => ADP [cytosol] + H+ [cytosol] + Phosphate [cytosol] + Phosphatidylethanolamine (dihexadec-9enoyl, n-C16:1) [periplasm] | several | - | WP_066388660.1 or WP_066394096.1 or WP_066397264.1 | -
Phosphatidylethanolamine transport via ABC system (n-C18:0, periplasm) | ATP [cytosol] + H2O [cytosol] + Phosphatidylethanolamine (dioctadecanoyl, n-C18:0) [cytosol] => ADP [cytosol] + H+ [cytosol] + Phosphate [cytosol] + Phosphatidylethanolamine (dioctadecanoyl, n-C18:0) [periplasm] | several | - | WP_066388660.1 or WP_066394096.1 or WP_066397264.1 | -
Phosphatidylethanolamine transport via ABC system (n-C18:1, periplasm) | ATP [cytosol] + H2O [cytosol] + Phosphatidylethanolamine (dioctadec-11-enoyl, n-C18:1) [cytosol] => ADP [cytosol] + H+ [cytosol] + Phosphate [cytosol] + Phosphatidylethanolamine (dioctadec-11-enoyl, n-C18:1) [periplasm] | several | - | WP_066388660.1 or WP_066394096.1 or WP_066397264.1 | -
Phosphatidylglycerol transport via ABC system (n-C12:0, periplasm) | ATP [cytosol] + H2O [cytosol] + Phosphatidylglycerol (didodecanoyl, n-C12:0) [cytosol] => ADP [cytosol] + H+ [cytosol] + Phosphate [cytosol] + Phosphatidylglycerol (didodecanoyl, n-C12:0) [periplasm] | several | - | WP_066388660.1 or WP_066394096.1 | -
Protoheme transport via ABC system (periplasm) | ATP [cytosol] + H2O [cytosol] + Protoheme [cytosol] => ADP [cytosol] + H+ [cytosol] + Phosphate [cytosol] + Protoheme [periplasm] | several | 3.6.3.41 | WP_066385872.1 and WP_066385882.1 and WP_066385885.1 | -
Pantothenate sodium symporter (periplasm) | Sodium [periplasm] + (R)-Pantothenate [periplasm] => Sodium [cytosol] + (R)-Pantothenate [cytosol] | several | - | WP_066387359.1 | -
H+/Propionate symporter (periplasm) | H+ [periplasm] + Propionate (n-C3:0) [periplasm] => H+ [cytosol] + Propionate (n-C3:0) [cytosol] | several | - | WP_066386020.1 | -
Na+/Propionate symporter (periplasm) | Sodium [periplasm] + Propionate (n-C3:0) [periplasm] => Sodium [cytosol] + Propionate (n-C3:0) [cytosol] | several | - | WP_066386020.1 or WP_066399365.1 | -
3-phenylpropionate transport via proton symport, reversible (periplasm) | H+ [periplasm] + Phenylpropanoate [periplasm] <=> H+ [cytosol] + Phenylpropanoate [cytosol] | several | - | WP_066389846.1 | -
L-Prolinylglycine (Pro-Gly) transport via ABC system (periplasm) | ATP [cytosol] + H2O [cytosol] + L-Prolinylglycine [periplasm] => ADP [cytosol] + H+ [cytosol] + Phosphate [cytosol] + L-Prolinylglycine [cytosol] | several | - | (WP_066388904.1 and WP_066393913.1 and WP_066393931.1 and WP_066393938.1 and WP_066393941.1) or (WP_066389029.1 and WP_066393913.1 and WP_066393931.1 and WP_066393938.1 and WP_066393941.1) | -
L-proline reversible transport via proton symport (periplasm) | H+ [periplasm] + L-Proline [periplasm] <=> H+ [cytosol] + L-Proline [cytosol] | several | - | WP_066386143.1 | -
Na+/Proline-L symporter (periplasm) | Sodium [periplasm] + L-Proline [periplasm] => Sodium [cytosol] + L-Proline [cytosol] | several | - | WP_066399365.1 | -
Putrescine transport via ABC system (periplasm) | ATP [cytosol] + H2O [cytosol] + Putrescine [periplasm] => ADP [cytosol] + H+ [cytosol] + Phosphate [cytosol] + Putrescine [cytosol] | several | 3.6.3.31 | WP_066391654.1 | -
Putrescine transport in via proton symport | H+ [periplasm] + Putrescine [periplasm] => H+ [cytosol] + Putrescine [cytosol] | several | - | WP_066386420.1 | -
Pyruvate reversible transport via proton symport (periplasm) | H+ [periplasm] + Pyruvate [periplasm] <=> H+ [cytosol] + Pyruvate [cytosol] | several | - | WP_066386020.1 | -
Pyruvate transport via sodium symport | Sodium [periplasm] + Pyruvate [periplasm] => Sodium [cytosol] + Pyruvate [cytosol] | several | - | WP_066386020.1 | -
D-ribose transport via ABC system (periplasm) | ATP [cytosol] + H2O [cytosol] + D-Ribose [periplasm] => ADP [cytosol] + H+ [cytosol] + Phosphate [cytosol] + D-Ribose [cytosol] | several | 3.6.3.17 | (WP_066384417.1 and WP_066386465.1 and WP_066396250.1) or (WP_066383521.1 and WP_066386467.1 and WP_066386471.1 and WP_066386483.1) or (WP_066386467.1 and WP_066386471.1 and WP_066386483.1 and WP_066390207.1) | -
L-serine via sodium symport (periplasm) | Sodium [periplasm] + L-Serine [periplasm] => Sodium [cytosol] + L-Serine [cytosol] | several | - | WP_066397962.1 | -
Shikimate transport in via proton symport (periplasm) | H+ [periplasm] + Shikimate [periplasm] => H+ [cytosol] + Shikimate [cytosol] | several | - | WP_066383779.1 | -
Spermidine transport out via proton antiport (periplasm) | Spermidine [cytosol] + H+ [periplasm] => H+ [cytosol] + Spermidine [periplasm] | several | - | WP_066399644.1 or (WP_066391708.1 and WP_066399644.1) | -
Sucrose transport via PEP:Pyr  (periplasm) | Phosphoenolpyruvate [cytosol] + Sucrose [periplasm] => Pyruvate [cytosol] + Sucrose 6-phosphate [cytosol] | several | - | WP_066393134.1 | -
Thymidine transport in via proton symport (periplasm) | H+ [periplasm] + Thymidine [periplasm] <=> H+ [cytosol] + Thymidine [cytosol] | several | - | - | -
L-tyrosine reversible transport via proton symport (periplasm) | H+ [periplasm] + L-Tyrosine [periplasm] <=> H+ [cytosol] + L-Tyrosine [cytosol] | several | - | WP_066385832.1 or WP_066386143.1 or WP_066386645.1 | -
Urea transport via facilitate diffusion (periplasm) | Urea [periplasm] <=> Urea [cytosol] | several | - | WP_084797732.1 | -
Uridine transport in via proton symport (periplasm) | H+ [periplasm] + Uridine [periplasm] <=> H+ [cytosol] + Uridine [cytosol] | several | - | - | -
L-valine transport via ABC system (periplasm) | ATP [cytosol] + H2O [cytosol] + L-Valine [periplasm] => ADP [cytosol] + H+ [cytosol] + Phosphate [cytosol] + L-Valine [cytosol] | several | - | (WP_066383437.1 and WP_066388374.1 and WP_066388378.1 and WP_066400890.1 and WP_084797589.1) or (WP_066388378.1 and WP_066389732.1 and WP_066396443.1 and WP_066396447.1 and WP_066396458.1) | -
Xanthosine transport via proton symport (periplasm) | H+ [periplasm] + Xanthosine [periplasm] <=> H+ [cytosol] + Xanthosine [cytosol] | several | - | - | -
L-arabinose transport via proton symport (periplasm) | L-Arabinose [periplasm] + H+ [periplasm] <=> L-Arabinose [cytosol] + H+ [cytosol] | several | - | - | -
L-arabinose transport via proton antiport (periplasm) | L-Arabinose [cytosol] + H+ [periplasm] => H+ [cytosol] + L-Arabinose [periplasm] | several | - | WP_066383359.1 | -
L-cysteine uptake via ABC system (periplasm) | ATP [cytosol] + H2O [cytosol] + L-Cysteine [periplasm] => ADP [cytosol] + L-Cysteine [cytosol] + H+ [cytosol] + Phosphate [cytosol] | several | 3.6.3.21 | WP_066391177.1 and WP_066391230.1 and WP_066401156.1 | -
L-cysteine export via facilitated transport | L-Cysteine [cytosol] => L-Cysteine [periplasm] | several | - | WP_066387802.1 or WP_084798081.1 | -
D-arabinose transport via proton symport (periplasm) | H+ [periplasm] + D Arabinose [periplasm] => H+ [cytosol] + D Arabinose [cytosol] | several | - | - | -
D-arabinose transport via proton antiport (periplasm) | H+ [periplasm] + D Arabinose [cytosol] => H+ [cytosol] + D Arabinose [periplasm] | several | - | WP_066383359.1 or WP_066386099.1 | -
Glutathione export via ABC system (cytoplasm to periplasm) | ATP [cytosol] + Reduced glutathione [cytosol] + H2O [cytosol] => ADP [cytosol] + H+ [cytosol] + Phosphate [cytosol] + Reduced glutathione [periplasm] | several | - | WP_066396741.1 | -
Reduced glutathione via ABC system (periplasm) | ATP [cytosol] + H2O [cytosol] + Reduced glutathione [periplasm] => ADP [cytosol] + Reduced glutathione [cytosol] + H+ [cytosol] + Phosphate [cytosol] | several | - | (WP_066389036.1 and WP_066390306.1 and WP_066400921.1 and WP_084797789.1) or (WP_066389036.1 and WP_066400921.1 and WP_084797647.1 and WP_084797789.1) | -
L-lysine transport via ABC system (periplasm) | ATP [cytosol] + H2O [cytosol] + L-Lysine [periplasm] => ADP [cytosol] + H+ [cytosol] + L-Lysine [cytosol] + Phosphate [cytosol] | several | 3.6.3.21 | WP_066391002.1 and WP_066401158.1 | -
L-lysine transport out via proton antiport (cytoplasm to periplasm) | L-Lysine [cytosol] + H+ [periplasm] => H+ [cytosol] + L-Lysine [periplasm] | several | - | WP_066396562.1 | -
L-lysine transport in via proton symport (periplasm) | H+ [periplasm] + L-Lysine [periplasm] => H+ [cytosol] + L-Lysine [cytosol] | several | - | WP_066384237.1 | -
Melibiose transport in via symport (periplasm) | H+ [periplasm] + Melibiose [periplasm] => H+ [cytosol] + Melibiose [cytosol] | several | - | - | -
Melibiose transport in via antiport (periplasm) | Melibiose [cytosol] + H+ [periplasm] => H+ [cytosol] + Melibiose [periplasm] | several | - | WP_066383359.1 | -
L-threonine transport via ABC system (periplasm) | ATP [cytosol] + H2O [cytosol] + L-Threonine [periplasm] => ADP [cytosol] + H+ [cytosol] + Phosphate [cytosol] + L-Threonine [cytosol] | several | - | WP_066383437.1 and WP_066388374.1 and WP_066388378.1 and WP_066400890.1 and WP_084797589.1 | -
L-threonine efflux transport via proton antiport (periplasm) | L-Threonine [cytosol] + H+ [periplasm] => H+ [cytosol] + L-Threonine [periplasm] | several | - | WP_066384888.1 | -
L-threonine  via sodium symport (periplasm) | Sodium [periplasm] + L-Threonine [periplasm] => Sodium [cytosol] + L-Threonine [cytosol] | several | - | WP_066397962.1 | -

Genes: WP_066388880.1, WP_066394246.1, WP_066389819.1, WP_066386020.1, WP_066398511.1, WP_066388488.1, WP_066388904.1, WP_066393913.1, WP_066393931.1, WP_066393938.1, WP_066393941.1, WP_066389029.1, WP_066386143.1, WP_084798090.1, WP_066383359.1, WP_066391002.1, WP_066401158.1, WP_066387125.1, WP_066399128.1, WP_066400898.1, WP_066400535.1, WP_066389804.1, WP_066391177.1, WP_066391230.1, WP_066401156.1, WP_066387802.1, WP_084798081.1, WP_066386099.1, WP_066385600.1, WP_066389411.1, WP_066388706.1, WP_066388712.1, WP_066398502.1, WP_084798054.1, WP_066389330.1, WP_066396741.1, WP_066389036.1, WP_066390306.1, WP_066400921.1, WP_084797789.1, WP_084797647.1, WP_066386645.1, WP_066383159.1, WP_066400548.1, WP_066383437.1, WP_066388374.1, WP_066388378.1, WP_066400890.1, WP_084797589.1, WP_066389732.1, WP_066396443.1, WP_066396447.1, WP_066396458.1, WP_066390967.1, WP_066393893.1, WP_066383429.1, WP_066383433.1, WP_066383435.1, WP_066388376.1, WP_066384237.1, WP_066396562.1, WP_066397018.1, WP_066386222.1, WP_066398865.1, WP_066400583.1, WP_066388660.1, WP_066394096.1, WP_066397264.1, WP_066385872.1, WP_066385882.1, WP_066385885.1, WP_066387359.1, WP_066399365.1, WP_066389846.1, WP_066391654.1, WP_066386420.1, WP_066384417.1, WP_066386465.1, WP_066396250.1, WP_066383521.1, WP_066386467.1, WP_066386471.1, WP_066386483.1, WP_066390207.1, WP_066397962.1, WP_066383779.1, WP_066399644.1, WP_066391708.1, WP_066393134.1, WP_066384888.1, WP_066385832.1, WP_084797732.1